A KEGG organism pathway
Organism: Mycolicibacterium tokaiense (Prokaryotes > Bacteria > Actinomycetota > Mycolicibacterium)
The steps and any description are KEGG's general ones. This genome's genes are matched to them by orthology.

Reaction sequence 1 (genes listed for only part of it):
1. Geranylgeranyl diphosphate => Prephytoene diphosphate. 2 Geranylgeranyl diphosphate <=> Diphosphate + Prephytoene diphosphate (R02065, EC 2.5.1.32). Catalysed by 15-cis-phytoene synthase: MTOK_37860, MTOK_54350.
2. Prephytoene diphosphate => 15-cis-Phytoene. Prephytoene diphosphate <=> Diphosphate + 15-cis-Phytoene (R04218, EC 2.5.1.32). Catalysed by 15-cis-phytoene synthase: MTOK_37860, MTOK_54350.
3. 15-cis-Phytoene => 15,9'-dicis-Phytofluene. Reaction R09653. No gene is listed for this step.
4. 15,9'-dicis-Phytofluene => 9,15,9'-tricis-zeta-Carotene. Reaction R09654. No gene is listed for this step.
5. 9,15,9'-tricis-zeta-Carotene => 9,9'-dicis-zeta-Carotene. Reaction R09655. No gene is listed for this step.
6. 9,9'-dicis-zeta-Carotene => 7,9,9'-tricis-Neurosporene. Reaction R09656. No gene is listed for this step.
7. 7,9,9'-tricis-Neurosporene => 7,9,7',9'-tetracis-Lycopene. Reaction R09658. No gene is listed for this step.
8. 7,9,7',9'-tetracis-Lycopene => Lycopene. Reaction R07512. No gene is listed for this step.
9. From the product of step 2: 15-cis-Phytoene => all-trans-Phytofluene. 15-cis-Phytoene + Acceptor <=> all-trans-Phytofluene + Reduced acceptor (R09692, EC 1.3.99.28, 1.3.99.29, 1.3.99.31). Catalysed by phytoene desaturase: MTOK_54360.
10. all-trans-Phytofluene => all-trans-zeta-Carotene. all-trans-Phytofluene + Acceptor <=> all-trans-zeta-Carotene + Reduced acceptor (R04787, EC 1.3.99.28, 1.3.99.29, 1.3.99.31). Catalysed by phytoene desaturase: MTOK_54360.
11. all-trans-zeta-Carotene => all-trans-Neurosporene. all-trans-zeta-Carotene + Reduced acceptor + Oxygen <=> all-trans-Neurosporene + 2 H2O + Acceptor (R04798, EC 1.3.99.26, 1.3.99.28, 1.3.99.31). Catalysed by phytoene desaturase: MTOK_54360.
12. all-trans-Neurosporene => Lycopene. all-trans-Neurosporene + Reduced acceptor + Oxygen <=> Lycopene + Acceptor + 2 H2O (R04800, EC 1.3.99.26, 1.3.99.31). Catalysed by phytoene desaturase: MTOK_54360.

Reaction sequence 2 (genes listed for only part of it):
1. Lycopene <=> gamma-Carotene (R05341, EC 5.5.1.19). Catalysed by lycopene beta-cyclase: MTOK_05970.
2. gamma-Carotene <=> beta-Carotene (R03824, EC 5.5.1.19). Catalysed by lycopene beta-cyclase: MTOK_05970.
3. beta-Carotene => beta-Cryptoxanthin. Reaction R07558. No gene is listed for this step.
4. beta-Cryptoxanthin => Zeaxanthin. Reaction R07559. No gene is listed for this step.

Further reactions:
* delta-Carotene <=> alpha-Carotene (R06962, EC 5.5.1.19). Catalysed by lycopene beta-cyclase: MTOK_05970.
* Prephytoene diphosphate => 15-cis-Phytoene. Prephytoene diphosphate <=> all-trans-Phytoene + Diphosphate (R07270, EC 2.5.1.32). Catalysed by 15-cis-phytoene synthase: MTOK_37860, MTOK_54350.
* all-trans-Neurosporene <=> beta-Zeacarotene (R04801, EC 5.5.1.19). Catalysed by lycopene beta-cyclase: MTOK_05970.
* beta-Zeacarotene <=> 7,8-Dihydro-beta-carotene (R07856, EC 5.5.1.19). Catalysed by lycopene beta-cyclase: MTOK_05970.
* gamma-Carotene => Chlorobactene. gamma-Carotene + 2 Acceptor <=> Chlorobactene + 2 Reduced acceptor (R07541, EC 1.3.99.39). Catalysed by carotenoid phi-ring synthase / carotenoid chi-ring synthase: crtU (MTOK_54220).
* beta-Carotene => beta-Isorenieratene. beta-Carotene + 2 Acceptor <=> beta-Isorenieratene + 2 Reduced acceptor (R07857, EC 1.3.99.39). Catalysed by carotenoid phi-ring synthase / carotenoid chi-ring synthase: crtU.
* beta-Isorenieratene => Isorenieratene. beta-Isorenieratene + 2 Acceptor <=> Isorenieratene + 2 Reduced acceptor (R07858, EC 1.3.99.39). Catalysed by carotenoid phi-ring synthase / carotenoid chi-ring synthase: crtU.

The pathway described above: Carotenoid biosynthesis - Mycolicibacterium tokaiense
KEGG pathway mty00906
Class: Metabolism > Metabolism of terpenoids and polyketides

Modules complete in this genome:
* Lycopene biosynthesis, geranylgeranyl-PP => lycopene (M00097)
